Organism: Pan paniscus
Source: Rat Genome Database Pathway Ontology annotations
Evidence codes: ISO sequence orthology

Genes annotated directly (13):
- CYP11A1 (cytochrome P450 family 11 subfamily A member 1): ISO PMID:18821018
- CYP17A1 (cytochrome P450 family 17 subfamily A member 1): ISO PMID:18821018
- FDX1 (ferredoxin 1): ISO PMID:18821018
- FDXR (ferredoxin reductase): ISO PMID:18821018
- HSD17B2 (hydroxysteroid 17-beta dehydrogenase 2): ISO PMID:15583024
- HSD17B3 (hydroxysteroid 17-beta dehydrogenase 3): ISO PMID:18821018
- HSD3B2 (hydroxy-delta-5-steroid dehydrogenase, 3 beta- and steroid delta-isomerase 2): ISO PMID:15583024
- POR (cytochrome p450 oxidoreductase): ISO PMID:18821018
- SRD5A1 (steroid 5 alpha-reductase 1): ISO PMID:18821018
- SRD5A2 (steroid 5 alpha-reductase 2): ISO PMID:18821018
- STAR (steroidogenic acute regulatory protein): ISO PMID:18821018
- STS (steroid sulfatase): ISO PMID:21693170
- SULT2A1 (sulfotransferase family 2A member 1): ISO PMID:18821018

Pathway: testosterone biosynthetic pathway
Those metabolic reactions involved in the synthesis of testosterone, a C19-steroid hormone secreted primarily in the testes and ovaries and to a lesser extend by the adrenal glands.
Identifier: PW:0000778
Parent terms: is a C19-steroid hormone biosynthetic pathway
